A KEGG organism pathway
Organism: Paenibacillus sophorae (Prokaryotes > Bacteria > Bacilli > Paenibacillus)
The steps and any description are KEGG's general ones. This genome's genes are matched to them by orthology.

Reactions:
- Succinate + Quinone => Fumarate + Hydroquinone. Quinone + Succinate <=> Hydroquinone + Fumarate (R02164, EC 1.3.5.1). Catalysed by succinate dehydrogenase flavoprotein subunit: sdhA (KP014_25970); succinate dehydrogenase iron-sulfur subunit: sdhB (KP014_25965); succinate dehydrogenase cytochrome b subunit: KP014_25975.

Other genes on the map:
- KP014_26050: NAD(P)/FAD-dependent oxidoreductase [K03885; EC 1.6.5.9]
- KP014_26235: NAD(P)/FAD-dependent oxidoreductase [K03885; EC 1.6.5.9]
- KP014_05460: FAD-dependent oxidoreductase [K03885; EC 1.6.5.9]
- KP014_22210: ubiquinol-cytochrome c reductase iron-sulfur subunit [K03886; EC 7.1.1.8]
- KP014_22205: cytochrome b6 [K03887; EC 7.1.1.8]
- KP014_22200: c-type cytochrome [K03888; EC 7.1.1.8]
- cyoE (KP014_26325): heme o synthase [K02257; EC 2.5.1.141]
- KP014_05575: cytochrome C oxidase subunit IV family protein [K02277; EC 7.1.1.9]
- KP014_05570: cytochrome (ubi)quinol oxidase subunit III [K02276; EC 7.1.1.9]
- ctaD (KP014_05565): cytochrome c oxidase subunit I [K02274; EC 7.1.1.9]
- coxB (KP014_05560): cytochrome c oxidase subunit II [K02275; EC 7.1.1.9]
- KP014_13900: cupredoxin domain-containing protein [K02275; EC 7.1.1.9]
- KP014_17550: cupredoxin domain-containing protein [K02275; EC 7.1.1.9]
- KP014_26265: heme A synthase [K02259; EC 1.17.99.9]
- qoxD (KP014_08090): cytochrome aa3 quinol oxidase subunit IV [K02829; EC 7.1.1.5]
- qoxC (KP014_08095): cytochrome aa3 quinol oxidase subunit III [K02828; EC 7.1.1.5]
- qoxB (KP014_08100): cytochrome aa3 quinol oxidase subunit I [K02827; EC 7.1.1.5]
- qoxA (KP014_08105): cytochrome aa3 quinol oxidase subunit II [K02826; EC 7.1.1.5]
- KP014_03010: cytochrome ubiquinol oxidase subunit I [K00425; EC 7.1.1.7]
- cydB (KP014_03005): cytochrome d ubiquinol oxidase subunit II [K00426; EC 7.1.1.7]
- atpA (KP014_01050): F0F1 ATP synthase subunit alpha [K02111; EC 7.1.2.2, 7.2.2.1]
- atpD (KP014_01040): F0F1 ATP synthase subunit beta [K02112; EC 7.1.2.2, 7.2.2.1]
- KP014_01045: F0F1 ATP synthase subunit gamma [K02115]
- KP014_01055: F0F1 ATP synthase subunit delta [K02113]
- KP014_01035: F0F1 ATP synthase subunit epsilon [K02114]
- atpB (KP014_01070): F0F1 ATP synthase subunit A [K02108]
- atpF (KP014_01060): F0F1 ATP synthase subunit B [K02109]
- atpE (KP014_01065): F0F1 ATP synthase subunit C [K02110]
- KP014_08155: manganese-dependent inorganic pyrophosphatase [K15986; EC 3.6.1.1]
- ppaX (KP014_03975): pyrophosphatase PpaX [K06019; EC 3.6.1.1]
- ppk1 (KP014_18840): polyphosphate kinase 1 [K00937; EC 2.7.4.1]

The pathway described above: Oxidative phosphorylation - Paenibacillus sophorae
KEGG pathway psop00190
Class: Metabolism > Energy metabolism

Modules complete in this genome:
- Cytochrome bc1 complex respiratory unit (M00151)
- Cytochrome c oxidase, prokaryotes (M00155)
- Cytochrome aa3-600 menaquinol oxidase (M00416)
- F-type ATPase, prokaryotes and chloroplasts (M00157)
